# Virion - Ebolavirus, Lyssavirus and Morbillivirus - Podarcis raffonei (Aeolian wall lizard)
KEGG pathway praf03265
Organism: Podarcis raffonei (Aeolian wall lizard) (Eukaryotes > Animals > Reptiles > Squamata)
Genes are placed on KEGG's reference pathway by orthology. The organism may not use every step.
Class: Genetic Information Processing > Information processing in viruses

## Genes
* NGFR (128400837): tumor necrosis factor receptor superfamily member 16 [K02583]
* 128423867: tumor necrosis factor receptor superfamily member 16-like isoform X1 [K02583]
* 128416149: membrane cofactor protein-like [K04007]
* CHRNA1 (128424451): nicotinic acetylcholine receptor alpha-1 [K04803]
* NCAM1 (128402983): neural cell adhesion molecule 1 isoform X1 [K06491]
* NCAM2 (128412935): neural cell adhesion molecule 2 isoform X1 [K06491]
* 128404003: hepatic lectin-like [K06563]
* 128404013: hepatic lectin-like [K06563]
* 128404067: hepatic lectin-like [K06563]
* 128421655: C-type lectin domain family 4 member A-like [K06563]
* NECTIN4 (128403763): nectin-4 [K06593]
* 128399237: asialoglycoprotein receptor 1-like [K10063]
* 128400171: asialoglycoprotein receptor 1-like [K10063]
* 128400172: asialoglycoprotein receptor 1-like [K10063]
* NPC1 (128417556): Niemann-Pick C1 protein [K12385]
